Pathway: Pentose phosphate pathway - Sediminibacillus dalangtanensis
KEGG pathway sedd00030
Organism: Sediminibacillus dalangtanensis (Prokaryotes > Bacteria > Bacilli > Sediminibacillus)
Projected from a reference pathway through KEGG orthologs, so not all of it need apply to this organism.
Class: Metabolism > Carbohydrate metabolism

## Pentose phosphate pathway, oxidative phase, glucose-6P => ribulose-5P (module M00006, complete in this genome)
Step 1: beta-D-Glucose 6-phosphate => D-Glucono-1,5-lactone 6-phosphate. beta-D-Glucose 6-phosphate + NADP+ <=> D-Glucono-1,5-lactone 6-phosphate + NADPH + H+ (R02736, EC 1.1.1.363, 1.1.1.49). Catalysed by glucose-6-phosphate 1-dehydrogenase: ERJ70_15450. Alternatively: beta-D-Glucose 6-phosphate + NAD+ <=> D-Glucono-1,5-lactone 6-phosphate + NADH + H+ (R10907, EC 1.1.1.363). Catalysed by glucose-6-phosphate 1-dehydrogenase: ERJ70_15450.
Step 2: D-Glucono-1,5-lactone 6-phosphate => 6-Phospho-D-gluconate. D-Glucono-1,5-lactone 6-phosphate + H2O <=> 6-Phospho-D-gluconate (R02035, EC 3.1.1.31). Catalysed by 6-phosphogluconolactonase: ERJ70_06075.
Step 3: 6-Phospho-D-gluconate => D-Ribulose 5-phosphate. 6-Phospho-D-gluconate + NADP+ <=> D-Ribulose 5-phosphate + CO2 + NADPH + H+ (R01528, EC 1.1.1.44). Catalysed by 6-phosphogluconate dehydrogenase: gnd (ERJ70_14935), gndA (ERJ70_15455). Alternatively: 6-Phospho-D-gluconate + NAD+ <=> D-Ribulose 5-phosphate + CO2 + NADH + H+ (R10221, EC 1.1.1.343). Catalysed by 6-phosphogluconate dehydrogenase: gnd, gndA.

## Formaldehyde assimilation, ribulose monophosphate pathway (module M00345, complete in this genome)
Step 1: D-Ribulose 5-phosphate + Formaldehyde <=> D-arabino-Hex-3-ulose 6-phosphate (R05338, EC 4.1.2.43). Catalysed by 3-hexulose-6-phosphate synthase: ERJ70_14580, hxlA (ERJ70_18455).
Step 2: D-arabino-Hex-3-ulose 6-phosphate <=> D-Fructose 6-phosphate (R05339, EC 5.3.1.27). Catalysed by 6-phospho-3-hexuloisomerase: hxlB (ERJ70_14575), hxlB (ERJ70_18450).
Step 3: D-Fructose 6-phosphate => D-Fructose 1,6-bisphosphate. ATP + D-Fructose 6-phosphate <=> ADP + D-Fructose 1,6-bisphosphate (R00756, EC 2.7.1.11). Catalysed by 6-phosphofructokinase 1: pfkA (ERJ70_12590).
Step 4: D-Fructose 1,6-bisphosphate <=> D-Glyceraldehyde 3-phosphate. D-Fructose 1,6-bisphosphate <=> Glycerone phosphate + D-Glyceraldehyde 3-phosphate (R01068, EC 4.1.2.13). Catalysed by fructose-bisphosphate aldolase, class I: ERJ70_07080; fructose-bisphosphate aldolase, class II: fba (ERJ70_17280).

## Pentose phosphate pathway (Pentose phosphate cycle) (module M00004, partly present)
Step 1: beta-D-Glucose 6-phosphate => D-Glucono-1,5-lactone 6-phosphate. Reaction R02736 (ERJ70_15450), as in step 1 of module M00006. Alternatively: Reaction R10907 (ERJ70_15450), as in step 1 of module M00006.
Step 2: D-Glucono-1,5-lactone 6-phosphate => 6-Phospho-D-gluconate. Reaction R02035 (ERJ70_06075), as in step 2 of module M00006.
Step 3: 6-Phospho-D-gluconate => D-Ribulose 5-phosphate. Reaction R01528 (gnd, gndA), as in step 3 of module M00006. Alternatively: Reaction R10221 (gnd, gndA), as in step 3 of module M00006.
Step 4: D-Ribulose 5-phosphate <=> D-Xylulose 5-phosphate (R01529, EC 5.1.3.1). Catalysed by ribulose-phosphate 3-epimerase: ERJ70_08690, rpe (ERJ70_15200).
Step 5: From the product of step 3: D-Ribulose 5-phosphate <=> D-Ribose 5-phosphate. D-Ribose 5-phosphate <=> D-Ribulose 5-phosphate (R01056, EC 5.3.1.6). Catalysed by ribose 5-phosphate isomerase A: rpiA (ERJ70_13845); ribose 5-phosphate isomerase B: rpiB (ERJ70_17205).
Step 6: D-Ribose 5-phosphate + D-Xylulose 5-phosphate <=> Sedoheptulose 7-phosphate + D-Glyceraldehyde 3-phosphate. Sedoheptulose 7-phosphate + D-Glyceraldehyde 3-phosphate <=> D-Ribose 5-phosphate + D-Xylulose 5-phosphate (R01641, EC 2.2.1.1). Catalysed by transketolase: tkt (ERJ70_09415).
Step 7: Sedoheptulose 7-phosphate + D-Glyceraldehyde 3-phosphate <=> D-Erythrose 4-phosphate + D-Fructose 6-phosphate. Reaction R08575. No gene is listed for this step.
Step 8: D-Erythrose 4-phosphate + D-Xylulose 5-phosphate <=> D-Fructose 6-phosphate + D-Glyceraldehyde 3-phosphate. D-Fructose 6-phosphate + D-Glyceraldehyde 3-phosphate <=> D-Erythrose 4-phosphate + D-Xylulose 5-phosphate (R01067, EC 2.2.1.1). Catalysed by transketolase: tkt.
Step 9: D-Fructose 6-phosphate <=> alpha-D-Glucose 6-phosphate. alpha-D-Glucose 6-phosphate <=> D-Fructose 6-phosphate (R13199, EC 5.3.1.9). Catalysed by glucose-6-phosphate isomerase: ERJ70_13225.
Step 10: alpha-D-Glucose 6-phosphate <=> beta-D-Glucose 6-phosphate (R02739, EC 5.3.1.9). Catalysed by glucose-6-phosphate isomerase: ERJ70_13225.

## Further reactions
- 2-Dehydro-3-deoxy-6-phospho-D-gluconate <=> D-Glyceraldehyde 3-phosphate + Pyruvate (R05605, EC 4.1.2.14). Catalysed by 2-dehydro-3-deoxyphosphogluconate aldolase / (4S)-4-hydroxy-2-oxoglutarate aldolase: eda (ERJ70_07545), eda (ERJ70_14930).
- D-Ribose 5-phosphate <=> 5-Phospho-alpha-D-ribose 1-diphosphate. ATP + D-Ribose 5-phosphate <=> AMP + 5-Phospho-alpha-D-ribose 1-diphosphate (R01049, EC 2.7.6.1). Catalysed by ribose-phosphate pyrophosphokinase: ERJ70_15570, ERJ70_19410.
- 2-Dehydro-3-deoxy-D-gluconate => 2-Dehydro-3-deoxy-6-phospho-D-gluconate. ATP + 2-Dehydro-3-deoxy-D-gluconate <=> ADP + 2-Dehydro-3-deoxy-6-phospho-D-gluconate (R01541, EC 2.7.1.45). Catalysed by 2-dehydro-3-deoxygluconokinase: ERJ70_14585.
- D-Fructose 1,6-bisphosphate => D-Fructose 6-phosphate. D-Fructose 1,6-bisphosphate + H2O <=> D-Fructose 6-phosphate + Orthophosphate (R00762, EC 3.1.3.11). Catalysed by fructose-1,6-bisphosphatase III: ERJ70_18540.
- alpha-D-Glucose 6-phosphate <=> beta-D-Fructose 6-phosphate (R02740, EC 5.3.1.9). Catalysed by glucose-6-phosphate isomerase: ERJ70_13225.
- D-Gluconic acid => 6-Phospho-D-gluconate. ATP + D-Gluconic acid <=> ADP + 6-Phospho-D-gluconate (R01737, EC 2.7.1.12). Catalysed by gluconokinase: gntK (ERJ70_14945).
- D-Gluconic acid => 2-Keto-D-gluconic acid. D-Gluconic acid + FAD <=> 2-Keto-D-gluconic acid + FADH2 (R01741, EC 1.1.99.3). Catalysed by gluconate 2-dehydrogenase alpha chain: ERJ70_09725; gluconate 2-dehydrogenase gamma chain: ERJ70_09720.
- D-Ribose <=> D-Ribose 5-phosphate. ATP + D-Ribose <=> ADP + D-Ribose 5-phosphate (R01051, EC 2.7.1.15). Catalysed by ribokinase: rbsK (ERJ70_02755), rbsK (ERJ70_15195).
- alpha-D-Ribose 1-phosphate <=> D-Ribose 5-phosphate (R01057, EC 5.4.2.2, 5.4.2.7). Catalysed by phosphoglucomutase: ERJ70_17590; phosphopentomutase: deoB (ERJ70_10650).
- 2-Deoxy-D-ribose 1-phosphate <=> 2-Deoxy-D-ribose 5-phosphate (R02749, EC 5.4.2.7). Catalysed by phosphopentomutase: deoB.
- 2-Deoxy-D-ribose 5-phosphate <=> D-Glyceraldehyde 3-phosphate. 2-Deoxy-D-ribose 5-phosphate <=> D-Glyceraldehyde 3-phosphate + Acetaldehyde (R01066, EC 4.1.2.4). Catalysed by deoxyribose-phosphate aldolase: deoC (ERJ70_11555).
- Deoxyribose <=> 2-Deoxy-D-ribose 5-phosphate. 2-Deoxy-D-ribose 5-phosphate + ADP <=> Deoxyribose + ATP (R02750, EC 2.7.1.15). Catalysed by ribokinase: rbsK.

## Modules complete in this genome
- Formaldehyde assimilation, ribulose monophosphate pathway (M00345)
- PRPP biosynthesis, ribose-5P => PRPP (M00005)
- Pentose phosphate pathway, oxidative phase, glucose-6P => ribulose-5P (M00006)
- Galacturonate degradation, bacteria, galacturonate => pyruvate + glyceraldehyde-3P (M00631)
- Pentose phosphate pathway, archaea, fructose-6P => ribose-5P (M00580)
